Organism: Snodgrassella communis. Proteins placed by automatic annotation (unreviewed entries).

Sub-pathway: 5-phospho-alpha-D-ribose 1-diphosphate from D-ribose 5-phosphate (route I)
Step 1 of 1: ribose-phosphate diphosphokinase (EC 2.7.6.1). Genes: prs (SALWKB29_1138, A0A837AGT5)
  D-ribose 5-phosphate + ATP = 5-phospho-alpha-D-ribose 1-diphosphate + AMP + H(+) [RHEA:15609]

Pathway: 5-phospho-alpha-D-ribose 1-diphosphate biosynthesis (metabolic intermediate biosynthesis) in Snodgrassella communis.
